Target: RSPH14
Organism: Homo sapiens
Evidence: text mining, prediction, high-throughput screens or automatic expansion of pathway diagrams; not curated as such by hand
Identifier: Q9UHP6
Protein name: Radial spoke head 14 homolog

Text-mined or predicted regulation:
- E2F4 (Transcription factor E2F4) regulates transcription of RSPH14 [ENCODE-proximal, HTRIdb, PAZAR, DoRothEA confidence D; PMID 17531812]
- EGR1 (Early growth response protein 1) regulates transcription of RSPH14 [PAZAR, DoRothEA confidence D; PMID 20690147]
- ZNF263 (Zinc finger protein 263) regulates transcription of RSPH14 [ENCODE-proximal, PAZAR, DoRothEA confidence D; PMID 19887448]
- Transcription factors without a cited paper, each regulates transcription of RSPH14: ATF3, BCL3, BDP1, BRF1, BRF2, CTCFL, EP300, FOSL1, GATA1, GATA2, GTF2B, GTF2F1, HDAC2, HMGN3, IRF1, JUN, JUND, MAFK, MXI1, NELFE, NFE2, NR2C2, RAD21, SETDB1, SIN3A, SIRT6, SIX5, SMARCB1, SMC3, SP1, SPI1, SREBF1, SRF, TRIM28, USF2, XRCC4, ZBTB33, ZNF274 [ENCODE-proximal]; CTCF, FOS, FOXP1, HNF4A, MITF, RUNX1, SOX2, TFAP2C [PAZAR, DoRothEA confidence D]; ESR1, ETS1, STAT1 [ENCODE-proximal, PAZAR, DoRothEA confidence D]; NRF1 [ENCODE-proximal, HOCOMOCO, JASPAR, ReMap, DoRothEA confidence C]; THAP1 [ReMap, DoRothEA confidence D]